A KEGG organism pathway
Organism: Klebsiella electrica (Prokaryotes > Bacteria > Enterobacteria > Klebsiella)
Derived from the reference map by orthology, which does not show that the pathway is active here.

Reaction sequence 1:
1) Acetyl-CoA + Oxaloacetate <=> Citrate. Citrate + CoA <=> Acetyl-CoA + H2O + Oxaloacetate (R00351, EC 2.3.3.1). Catalysed by citrate synthase: gltA_1 (electrica_03601), gltA_2 (electrica_03803).
2) Citrate <=> Isocitrate. Citrate <=> cis-Aconitate + H2O (R01325, EC 4.2.1.3). Catalysed by aconitate hydratase 2 / 2-methylisocitrate dehydratase: acnB_2 (electrica_04215); aconitate hydratase A / 2-methylisocitrate dehydratase: acnA (electrica_02938). Then: Isocitrate <=> cis-Aconitate + H2O (R01900, EC 4.2.1.3). Catalysed by aconitate hydratase 2 / 2-methylisocitrate dehydratase: acnB_2; aconitate hydratase A / 2-methylisocitrate dehydratase: acnA. Alternatively: Citrate <=> Isocitrate (R01324, EC 4.2.1.3). Catalysed by aconitate hydratase 2 / 2-methylisocitrate dehydratase: acnB_2; aconitate hydratase A / 2-methylisocitrate dehydratase: acnA.
3) Isocitrate => 2-Oxoglutarate. Isocitrate + NADP+ <=> Oxalosuccinate + NADPH + H+ (R01899, EC 1.1.1.42). Catalysed by isocitrate dehydrogenase: icd (electrica_03084). Then: Oxalosuccinate <=> 2-Oxoglutarate + CO2 (R00268, EC 1.1.1.42). Catalysed by isocitrate dehydrogenase: icd. Alternatively: Isocitrate + NADP+ <=> 2-Oxoglutarate + CO2 + NADPH + H+ (R00267, EC 1.1.1.42). Catalysed by isocitrate dehydrogenase: icd.
4) 2-Oxoglutarate + Enzyme N6-(lipoyl)lysine => [Dihydrolipoyllysine-residue succinyltransferase] S-succinyldihydrolipoyllysine. 2-Oxoglutarate + Thiamin diphosphate <=> 3-Carboxy-1-hydroxypropyl-ThPP + CO2 (R00621, EC 1.2.4.2). Catalysed by 2-oxoglutarate dehydrogenase E1 component: sucA (electrica_03596). Then: 3-Carboxy-1-hydroxypropyl-ThPP + Enzyme N6-(lipoyl)lysine <=> [Dihydrolipoyllysine-residue succinyltransferase] S-succinyldihydrolipoyllysine + Thiamin diphosphate (R03316, EC 1.2.4.2). Catalysed by 2-oxoglutarate dehydrogenase E1 component: sucA. Alternatively: 2-Oxoglutarate + Enzyme N6-(lipoyl)lysine <=> [Dihydrolipoyllysine-residue succinyltransferase] S-succinyldihydrolipoyllysine + CO2 (R01700, EC 1.2.4.2). Catalysed by 2-oxoglutarate dehydrogenase E1 component: sucA.
5) [Dihydrolipoyllysine-residue succinyltransferase] S-succinyldihydrolipoyllysine <=> Succinyl-CoA + Enzyme N6-(dihydrolipoyl)lysine. Succinyl-CoA + Enzyme N6-(dihydrolipoyl)lysine <=> CoA + [Dihydrolipoyllysine-residue succinyltransferase] S-succinyldihydrolipoyllysine (R02570, EC 2.3.1.61). Catalysed by 2-oxoglutarate dehydrogenase E2 component (dihydrolipoamide succinyltransferase): sucB (electrica_03595).
6) Enzyme N6-(dihydrolipoyl)lysine <=> Enzyme N6-(lipoyl)lysine. Enzyme N6-(dihydrolipoyl)lysine + NAD+ <=> Enzyme N6-(lipoyl)lysine + NADH + H+ (R07618, EC 1.8.1.4). Catalysed by dihydrolipoyl dehydrogenase: lpd (electrica_04074), lpdA (electrica_04217).
7) Succinyl-CoA <=> Succinate. ATP + Succinate + CoA <=> ADP + Orthophosphate + Succinyl-CoA (R00405, EC 6.2.1.5). Catalysed by succinyl-CoA synthetase alpha subunit: sucD (electrica_03593); succinyl-CoA synthetase beta subunit: sucC (electrica_03594).
8) Succinate <=> Fumarate. Quinone + Succinate <=> Hydroquinone + Fumarate (R02164, EC 1.3.5.1). Catalysed by succinate dehydrogenase flavoprotein subunit: sdhA (electrica_03598); succinate dehydrogenase iron-sulfur subunit: sdhB (electrica_03597); succinate dehydrogenase cytochrome b subunit: sdhC (electrica_03600); succinate dehydrogenase membrane anchor subunit: sdhD (electrica_03599); succinate dehydrogenase flavoprotein subunit: frdA (electrica_04657); succinate dehydrogenase iron-sulfur subunit: frdB (electrica_04658); succinate dehydrogenase subunit C: frdC (electrica_04659); succinate dehydrogenase subunit D: frdD (electrica_04660).
9) Fumarate <=> (S)-Malate. (S)-Malate <=> Fumarate + H2O (R01082, EC 4.2.1.2). Catalysed by fumarate hydratase D: electrica_02125; fumarate hydratase, class I: fumA (electrica_02307), fumB (electrica_02338); fumarate hydratase, class II: fumC (electrica_02308).
10) (S)-Malate => Oxaloacetate. (S)-Malate + NAD+ <=> Oxaloacetate + NADH + H+ (R00342, EC 1.1.1.37). Catalysed by malate dehydrogenase: mdh (electrica_00461). Alternatively: (S)-Malate + Quinone <=> Oxaloacetate + Hydroquinone (R00361, EC 1.1.5.4). Catalysed by malate dehydrogenase (quinone): mqo_1 (electrica_01514), mqo_2 (electrica_02345).

Reaction sequence 2:
1) Pyruvate + Thiamin diphosphate => 2-(alpha-Hydroxyethyl)thiamine diphosphate. Pyruvate + Thiamin diphosphate <=> 2-(alpha-Hydroxyethyl)thiamine diphosphate + CO2 (R00014, EC 1.2.4.1). Catalysed by pyruvate dehydrogenase E1 component: aceE (electrica_04219).
2) 2-(alpha-Hydroxyethyl)thiamine diphosphate + Enzyme N6-(lipoyl)lysine <=> [Dihydrolipoyllysine-residue acetyltransferase] S-acetyldihydrolipoyllysine + Thiamin diphosphate (R03270, EC 1.2.4.1). Catalysed by pyruvate dehydrogenase E1 component: aceE.
3) [Dihydrolipoyllysine-residue acetyltransferase] S-acetyldihydrolipoyllysine <=> Acetyl-CoA + Enzyme N6-(dihydrolipoyl)lysine. Acetyl-CoA + Enzyme N6-(dihydrolipoyl)lysine <=> CoA + [Dihydrolipoyllysine-residue acetyltransferase] S-acetyldihydrolipoyllysine (R02569, EC 2.3.1.12). Catalysed by pyruvate dehydrogenase E2 component (dihydrolipoyllysine-residue acetyltransferase): pdhC (electrica_04073), aceF (electrica_04218).
- Alternative to steps 1-3: Pyruvate => Acetyl-CoA. Pyruvate + CoA + NAD+ <=> Acetyl-CoA + CO2 + NADH + H+ (R00209, EC 1.2.1.104). Catalysed by pyruvate dehydrogenase E1 component: aceE; dihydrolipoyl dehydrogenase: lpd, lpdA; pyruvate dehydrogenase E2 component (dihydrolipoyllysine-residue acetyltransferase): pdhC, aceF. Alternatively: 2 Reduced ferredoxin + Acetyl-CoA + CO2 + 2 H+ <=> 2 Oxidized ferredoxin + Pyruvate + CoA (R01196, EC 1.2.7.1). Catalysed by pyruvate-ferredoxin/flavodoxin oxidoreductase: nifJ_1 (electrica_02741), nifJ_2 (electrica_03291). Alternatively: Pyruvate + CoA + Oxidized flavodoxin <=> Acetyl-CoA + CO2 + Reduced flavodoxin (R10866, EC 1.2.8.1). Catalysed by pyruvate-ferredoxin/flavodoxin oxidoreductase: nifJ_1, nifJ_2.
4) Enzyme N6-(dihydrolipoyl)lysine <=> Enzyme N6-(lipoyl)lysine. Reaction R07618 (lpd, lpdA), as in step 6 of reaction sequence 1.

Further reactions:
- Oxaloacetate => Phosphoenolpyruvate. ATP + Oxaloacetate <=> ADP + Phosphoenolpyruvate + CO2 (R00341, EC 4.1.1.49). Catalysed by phosphoenolpyruvate carboxykinase (ATP): pckA (electrica_00330).

Other genes on the map:
- [EC:4.2.1.2]

The pathway described above: Citrate cycle (TCA cycle) - Klebsiella electrica
KEGG pathway ree00020
Class: Metabolism > Carbohydrate metabolism

The citrate cycle (TCA cycle, Krebs cycle) is an important aerobic pathway for the final steps of the oxidation of carbohydrates and fatty acids. The cycle starts with acetyl-CoA, the activated form of acetate, derived from glycolysis and pyruvate oxidation for carbohydrates and from beta oxidation of fatty acids. The two-carbon acetyl group in acetyl-CoA is transferred to the four-carbon compound of oxaloacetate to form the six-carbon compound of citrate. In a series of reactions two carbons in citrate are oxidized to CO2 and the reaction pathway supplies NADH for use in the oxidative phosphorylation and other metabolic processes. The pathway also supplies important precursor metabolites including 2-oxoglutarate. At the end of the cycle the remaining four-carbon part is transformed back to oxaloacetate. According to the genome sequence data, many organisms seem to lack genes for the full cycle, but contain genes for specific segments.

Modules complete in this genome:
- Citrate cycle, first carbon oxidation, oxaloacetate => 2-oxoglutarate (M00010)
- Citrate cycle, second carbon oxidation, 2-oxoglutarate => oxaloacetate (M00011)
- Gluconeogenesis, oxaloacetate => fructose-6P (M00003)
- Citrate cycle (TCA cycle, Krebs cycle) (M00009)
- Pyruvate oxidation, pyruvate => acetyl-CoA (M00307)
